L-cysteine biosynthesis in Mayetiola destructor

Class: Amino-acid biosynthesis. Proteins placed by automatic annotation (unreviewed entries).

Other members. Genes: cth (V5SIY2)
